Phenylpropanoid biosynthesis - Camelina sativa (false flax)
KEGG pathway csat00940
Organism: Camelina sativa (false flax) (Eukaryotes > Plants > Eudicots > Mustard family)
Genes are placed on KEGG's reference pathway by orthology. The organism may not use every step.
Class: Metabolism > Biosynthesis of other secondary metabolites

Monolignol biosynthesis, phenylalanine/tyrosine => monolignol (module M00039, complete in this genome)
(1) L-Phenylalanine => trans-Cinnamate. L-Phenylalanine <=> trans-Cinnamate + Ammonia (R00697, EC 4.3.1.24). Catalysed by phenylalanine ammonia-lyase: 104745212, 104761517, 104781181, 104792487.
(2) trans-Cinnamate => 4-Coumarate. trans-Cinnamate + [Reduced NADPH---hemoprotein reductase] + Oxygen <=> 4-Coumarate + [Oxidized NADPH---hemoprotein reductase] + H2O (R02253, EC 1.14.14.91). Catalysed by trans-cinnamate 4-monooxygenase: 104700439, 104749839, 104786614.
(3) New starting compound: L-Tyrosine => 4-Coumarate. Reaction R00737. No gene is listed for this step.
(4) 4-Coumarate => p-Coumaroyl-CoA. ATP + 4-Coumarate + CoA <=> AMP + Diphosphate + p-Coumaroyl-CoA (R01616, EC 6.2.1.12). Catalysed by 4-coumarate--CoA ligase: 104700911, 104703904, 104707689, 104714635, 104716015, 104723160, 104731674, 104737380, 104741118, 104742683, 104744060, 104746547, 104746553, 104750307, 104752954, 104758483, 104762477, 104766013, 104766017, 104778081, 104786287, 104786311, 104787492.
(5) p-Coumaroyl-CoA => 4-Hydroxycinnamyl aldehyde. Reaction R01615. No gene is listed for this step.
(6) 4-Hydroxycinnamyl aldehyde => 4-Coumaryl alcohol. 4-Hydroxycinnamyl aldehyde + NADPH + H+ <=> 4-Coumaryl alcohol + NADP+ (R07437, EC 1.1.1.195). Catalysed by cinnamyl-alcohol dehydrogenase: 104741683, 104757468, 104777109, 104781878, 104786077, 104792237, 109132537.
(7) From the product of step 4: p-Coumaroyl-CoA => 4-Coumaroylshikimate. p-Coumaroyl-CoA + Shikimate <=> CoA + 4-Coumaroylshikimate (R02416, EC 2.3.1.133). Catalysed by shikimate O-hydroxycinnamoyltransferase: 104743072, 104758120, 104777735, 104777737.
(8) 4-Coumaroylshikimate => 5-O-Caffeoylshikimic acid. Reaction R06582. No gene is listed for this step.
(9) 5-O-Caffeoylshikimic acid => Caffeoyl-CoA. 5-O-Caffeoylshikimic acid + CoA <=> Caffeoyl-CoA + Shikimate (R07433, EC 2.3.1.133). Catalysed by shikimate O-hydroxycinnamoyltransferase: 104743072, 104758120, 104777735, 104777737.
(10) Caffeoyl-CoA => Feruloyl-CoA. S-Adenosyl-L-methionine + Caffeoyl-CoA <=> S-Adenosyl-L-homocysteine + Feruloyl-CoA (R01942, EC 2.1.1.104). Catalysed by caffeoyl-CoA O-methyltransferase: 104721404, 104722333, 104729834, 104741299, 104756994, 104792090.
(11) Feruloyl-CoA => Coniferyl aldehyde. Reaction R02193. No gene is listed for this step.
(12) Coniferyl aldehyde => Coniferyl alcohol. Coniferyl alcohol + NADP+ <=> Coniferyl aldehyde + NADPH + H+ (R02593, EC 1.1.1.195). Catalysed by cinnamyl-alcohol dehydrogenase: 104741683, 104757468, 104777109, 104781878, 104786077, 104792237, 109132537.
(13) From the product of step 11: Coniferyl aldehyde => 5-Hydroxyconiferaldehyde. Coniferyl aldehyde + NADPH + H+ + Oxygen <=> 5-Hydroxyconiferaldehyde + NADP+ + H2O (R06572, EC 1.14.13.-). Catalysed by ferulate-5-hydroxylase: 104708687, 104716504, 104719913, 104721146, 104727479, 104729559, 104733074, 104737831, 104768622.
(14) 5-Hydroxyconiferaldehyde => Sinapoyl aldehyde. 5-Hydroxyconiferaldehyde + S-Adenosyl-L-methionine <=> Sinapoyl aldehyde + S-Adenosyl-L-homocysteine (R06576, EC 2.1.1.68). Catalysed by caffeic acid 3-O-methyltransferase / acetylserotonin O-methyltransferase / flavone 3'-O-methyltransferase: 104703789, 104717445, 104722135, 104725937, 104729294, 104730586, 104730602, 104752845, 104761441.
(15) Sinapoyl aldehyde => Sinapyl alcohol. Sinapyl alcohol + NADP+ <=> Sinapoyl aldehyde + NADPH + H+ (R03918, EC 1.1.1.195). Catalysed by cinnamyl-alcohol dehydrogenase: 104741683, 104757468, 104777109, 104781878, 104786077, 104792237, 109132537.

Further reactions
trans-Cinnamate => Cinnamoyl-CoA. ATP + trans-Cinnamate + CoA <=> AMP + Diphosphate + Cinnamoyl-CoA (R02255, EC 6.2.1.12). Catalysed by 4-coumarate--CoA ligase: 104700911, 104703904, 104707689, 104714635, 104716015, 104723160, 104731674, 104737380, 104741118, 104742683, 104744060, 104746547, 104746553, 104750307, 104752954, 104758483, 104762477, 104766013, 104766017, 104778081, 104786287, 104786311, 104787492.
Cinnamoyl-CoA => p-Coumaroyl-CoA. Cinnamoyl-CoA + [Reduced NADPH---hemoprotein reductase] + Oxygen <=> p-Coumaroyl-CoA + [Oxidized NADPH---hemoprotein reductase] + H2O (R08815, EC 1.14.14.91). Catalysed by trans-cinnamate 4-monooxygenase: 104700439, 104749839, 104786614.
p-Coumaroyl-CoA => p-Coumaroyl quinic acid. p-Coumaroyl-CoA + Quinate <=> CoA + p-Coumaroyl quinic acid (R07432, EC 2.3.1.133). Catalysed by shikimate O-hydroxycinnamoyltransferase: 104743072, 104758120, 104777735, 104777737.
Chlorogenate => Caffeoyl-CoA. Caffeoyl-CoA + Quinate <=> CoA + Chlorogenate (R01945, EC 2.3.1.133). Catalysed by shikimate O-hydroxycinnamoyltransferase: 104743072, 104758120, 104777735, 104777737.
Caffeyl alcohol => Coniferyl alcohol. Caffeyl alcohol + S-Adenosyl-L-methionine <=> Coniferyl alcohol + S-Adenosyl-L-homocysteine (R06575, EC 2.1.1.68). Catalysed by caffeic acid 3-O-methyltransferase / acetylserotonin O-methyltransferase / flavone 3'-O-methyltransferase: 104703789, 104717445, 104722135, 104725937, 104729294, 104730586, 104730602, 104752845, 104761441.
Coniferyl alcohol => Coniferin. UDP-glucose + Coniferyl alcohol <=> UDP + Coniferin (R02594, EC 2.4.1.111). Catalysed by coniferyl-alcohol glucosyltransferase: 104700605, 104715534, 104728333, 104729103, 104745489, 104762900, 104773627, 104783989.
Coniferyl alcohol <=> Guaiacyl lignin (R02596, EC 1.11.1.7). Catalysed by peroxidase: 104699796, 104700032, 104700180, 104701512, 104702481, 104702778, 104703009, 104703227, 104705681, 104705794, 104706079, 104706324, 104706529, 104706704, 104707190, 104707429, 104708433, 104708582, 104710661, 104710834, 104711414, 104711415, 104711416, 104711524, 104711636, 104713374, 104713684, 104713945, 104716368, 104716491, 104716767, 104716819, 104717182, 104717652, 104717653, 104717658, 104718121, 104718565, 104718746, 104718971, 104719164, 104719621, 104719677, 104720028, 104720039, 104721010, 104721130, 104721477, 104721661, 104721841, 104722358, 104722359, 104722363, 104722844, 104723495, 104723893, 104724309, 104724376, 104724673, 104725259, 104725697, 104726409, 104726802, 104727041, 104727042, 104727043, 104727284, 104727403, 104727633, 104727957, 104729542, 104729860, 104729917, 104730303, 104730812, 104730813, 104730816, 104731323, 104731792, 104731991, 104732413, 104732824, 104732893, 104733193, 104734537, 104734683, 104735431, 104735536, 104735558, 104735831, 104736057, 104736058, 104736248, 104736418, 104736902, 104736903, 104737127, 104739058, 104739059, 104740124, 104740125, 104741103, 104741696, 104742125, 104742132, 104742142, 104742195, 104742483, 104744241, 104744462, 104744706, 104745884, 104746049, 104747648, 104747745, 104747984, 104749455, 104749627, 104750700, 104751606, 104751880, 104752127, 104753509, 104754668, 104754669, 104755752, 104755753, 104756784, 104757480, 104757975, 104758261, 104759078, 104760198, 104761193, 104761938, 104762560, 104762562, 104762812, 104762937, 104763115, 104763125, 104763131, 104763840, 104763994, 104765551, 104766079, 104767116, 104767170, 104767317, 104768732, 104768875, 104768877, 104769643, 104769759, 104770096, 104770365, 104770779, 104771332, 104771970, 104772445, 104773027, 104773325, 104773326, 104776537, 104777129, 104777596, 104777870, 104780061, 104780735, 104780736, 104780824, 104780930, 104781867, 104781941, 104782135, 104782276, 104782277, 104782358, 104782636, 104782865, 104783999, 104785007, 104785235, 104785542, 104785622, 104785623, 104786016, 104786156, 104786830, 104787943, 104789236, 104789406, 104789407, 104790467, 104790611, 104791139, 104791140, 104791141, 104791228, 104791331, 104792294, 104792498, 104792638, 104792639, 104792719, 104793058, 104793280, 109124402, 109125052, 109132682; peroxiredoxin 6: 104758108, 104777724, 109124606.
Coniferyl alcohol => 5-Hydroxyconiferyl alcohol. Coniferyl alcohol + NADPH + H+ + Oxygen <=> 5-Hydroxyconiferyl alcohol + NADP+ + H2O (R06573, EC 1.14.13.-). Catalysed by ferulate-5-hydroxylase: 104708687, 104716504, 104719913, 104721146, 104727479, 104729559, 104733074, 104737831, 104768622.
5-Hydroxyconiferyl alcohol => Sinapyl alcohol. 5-Hydroxyconiferyl alcohol + S-Adenosyl-L-methionine <=> Sinapyl alcohol + S-Adenosyl-L-homocysteine (R06577, EC 2.1.1.68). Catalysed by caffeic acid 3-O-methyltransferase / acetylserotonin O-methyltransferase / flavone 3'-O-methyltransferase: 104703789, 104717445, 104722135, 104725937, 104729294, 104730586, 104730602, 104752845, 104761441.
Sinapyl alcohol => Syringin. UDP-glucose + Sinapyl alcohol <=> UDP + Syringin (R03605, EC 2.4.1.111). Catalysed by coniferyl-alcohol glucosyltransferase: 104700605, 104715534, 104728333, 104729103, 104745489, 104762900, 104773627, 104783989.
Sinapyl alcohol <=> Syringyl lignin (R03919, EC 1.11.1.7). Catalysed by peroxidase: 104699796, 104700032, 104700180, 104701512, 104702481, 104702778, 104703009, 104703227, 104705681, 104705794, 104706079, 104706324, 104706529, 104706704, 104707190, 104707429, 104708433, 104708582, 104710661, 104710834, 104711414, 104711415, 104711416, 104711524, 104711636, 104713374, 104713684, 104713945, 104716368, 104716491, 104716767, 104716819, 104717182, 104717652, 104717653, 104717658, 104718121, 104718565, 104718746, 104718971, 104719164, 104719621, 104719677, 104720028, 104720039, 104721010, 104721130, 104721477, 104721661, 104721841, 104722358, 104722359, 104722363, 104722844, 104723495, 104723893, 104724309, 104724376, 104724673, 104725259, 104725697, 104726409, 104726802, 104727041, 104727042, 104727043, 104727284, 104727403, 104727633, 104727957, 104729542, 104729860, 104729917, 104730303, 104730812, 104730813, 104730816, 104731323, 104731792, 104731991, 104732413, 104732824, 104732893, 104733193, 104734537, 104734683, 104735431, 104735536, 104735558, 104735831, 104736057, 104736058, 104736248, 104736418, 104736902, 104736903, 104737127, 104739058, 104739059, 104740124, 104740125, 104741103, 104741696, 104742125, 104742132, 104742142, 104742195, 104742483, 104744241, 104744462, 104744706, 104745884, 104746049, 104747648, 104747745, 104747984, 104749455, 104749627, 104750700, 104751606, 104751880, 104752127, 104753509, 104754668, 104754669, 104755752, 104755753, 104756784, 104757480, 104757975, 104758261, 104759078, 104760198, 104761193, 104761938, 104762560, 104762562, 104762812, 104762937, 104763115, 104763125, 104763131, 104763840, 104763994, 104765551, 104766079, 104767116, 104767170, 104767317, 104768732, 104768875, 104768877, 104769643, 104769759, 104770096, 104770365, 104770779, 104771332, 104771970, 104772445, 104773027, 104773325, 104773326, 104776537, 104777129, 104777596, 104777870, 104780061, 104780735, 104780736, 104780824, 104780930, 104781867, 104781941, 104782135, 104782276, 104782277, 104782358, 104782636, 104782865, 104783999, 104785007, 104785235, 104785542, 104785622, 104785623, 104786016, 104786156, 104786830, 104787943, 104789236, 104789406, 104789407, 104790467, 104790611, 104791139, 104791140, 104791141, 104791228, 104791331, 104792294, 104792498, 104792638, 104792639, 104792719, 104793058, 104793280, 109124402, 109125052, 109132682; peroxiredoxin 6: 104758108, 104777724, 109124606.
5-Hydroxyconiferyl alcohol <=> 5-Hydroxy-guaiacyl lignin (R07443, EC 1.11.1.7). Catalysed by peroxidase: 104699796, 104700032, 104700180, 104701512, 104702481, 104702778, 104703009, 104703227, 104705681, 104705794, 104706079, 104706324, 104706529, 104706704, 104707190, 104707429, 104708433, 104708582, 104710661, 104710834, 104711414, 104711415, 104711416, 104711524, 104711636, 104713374, 104713684, 104713945, 104716368, 104716491, 104716767, 104716819, 104717182, 104717652, 104717653, 104717658, 104718121, 104718565, 104718746, 104718971, 104719164, 104719621, 104719677, 104720028, 104720039, 104721010, 104721130, 104721477, 104721661, 104721841, 104722358, 104722359, 104722363, 104722844, 104723495, 104723893, 104724309, 104724376, 104724673, 104725259, 104725697, 104726409, 104726802, 104727041, 104727042, 104727043, 104727284, 104727403, 104727633, 104727957, 104729542, 104729860, 104729917, 104730303, 104730812, 104730813, 104730816, 104731323, 104731792, 104731991, 104732413, 104732824, 104732893, 104733193, 104734537, 104734683, 104735431, 104735536, 104735558, 104735831, 104736057, 104736058, 104736248, 104736418, 104736902, 104736903, 104737127, 104739058, 104739059, 104740124, 104740125, 104741103, 104741696, 104742125, 104742132, 104742142, 104742195, 104742483, 104744241, 104744462, 104744706, 104745884, 104746049, 104747648, 104747745, 104747984, 104749455, 104749627, 104750700, 104751606, 104751880, 104752127, 104753509, 104754668, 104754669, 104755752, 104755753, 104756784, 104757480, 104757975, 104758261, 104759078, 104760198, 104761193, 104761938, 104762560, 104762562, 104762812, 104762937, 104763115, 104763125, 104763131, 104763840, 104763994, 104765551, 104766079, 104767116, 104767170, 104767317, 104768732, 104768875, 104768877, 104769643, 104769759, 104770096, 104770365, 104770779, 104771332, 104771970, 104772445, 104773027, 104773325, 104773326, 104776537, 104777129, 104777596, 104777870, 104780061, 104780735, 104780736, 104780824, 104780930, 104781867, 104781941, 104782135, 104782276, 104782277, 104782358, 104782636, 104782865, 104783999, 104785007, 104785235, 104785542, 104785622, 104785623, 104786016, 104786156, 104786830, 104787943, 104789236, 104789406, 104789407, 104790467, 104790611, 104791139, 104791140, 104791141, 104791228, 104791331, 104792294, 104792498, 104792638, 104792639, 104792719, 104793058, 104793280, 109124402, 109125052, 109132682; peroxiredoxin 6: 104758108, 104777724, 109124606.
Caffeic aldehyde => Coniferyl aldehyde. Caffeic aldehyde + S-Adenosyl-L-methionine <=> Coniferyl aldehyde + S-Adenosyl-L-homocysteine (R06574, EC 2.1.1.68). Catalysed by caffeic acid 3-O-methyltransferase / acetylserotonin O-methyltransferase / flavone 3'-O-methyltransferase: 104703789, 104717445, 104722135, 104725937, 104729294, 104730586, 104730602, 104752845, 104761441.
Coniferyl aldehyde => Ferulate. Coniferyl aldehyde + H2O + NAD+ <=> Ferulate + NADH + H+ (R05700, EC 1.2.1.68). Catalysed by coniferyl-aldehyde dehydrogenase: 104746994, 104767838.
Ferulate => Feruloyl-CoA. ATP + Ferulate + CoA <=> AMP + Diphosphate + Feruloyl-CoA (R02194, EC 6.2.1.12). Catalysed by 4-coumarate--CoA ligase: 104700911, 104703904, 104707689, 104714635, 104716015, 104723160, 104731674, 104737380, 104741118, 104742683, 104744060, 104746547, 104746553, 104750307, 104752954, 104758483, 104762477, 104766013, 104766017, 104778081, 104786287, 104786311, 104787492.
5-Hydroxyconiferaldehyde => 5-Hydroxyconiferyl alcohol. 5-Hydroxyconiferaldehyde + NADPH + H+ <=> 5-Hydroxyconiferyl alcohol + NADP+ (R06570, EC 1.1.1.195). Catalysed by cinnamyl-alcohol dehydrogenase: 104741683, 104757468, 104777109, 104781878, 104786077, 104792237, 109132537.
5-Hydroxyferuloyl-CoA => Sinapoyl-CoA. 5-Hydroxyferuloyl-CoA + S-Adenosyl-L-methionine <=> Sinapoyl-CoA + S-Adenosyl-L-homocysteine (R06578, EC 2.1.1.104). Catalysed by caffeoyl-CoA O-methyltransferase: 104721404, 104722333, 104729834, 104741299, 104756994, 104792090.
Sinapoyl aldehyde => Sinapate. Sinapoyl aldehyde + NAD+ + H2O <=> Sinapate + NADH + H+ (R07441, EC 1.2.1.68). Catalysed by coniferyl-aldehyde dehydrogenase: 104746994, 104767838.
Sinapate => Sinapoyl-CoA. ATP + Sinapate + CoA <=> AMP + Diphosphate + Sinapoyl-CoA (R02221, EC 6.2.1.12). Catalysed by 4-coumarate--CoA ligase: 104700911, 104703904, 104707689, 104714635, 104716015, 104723160, 104731674, 104737380, 104741118, 104742683, 104744060, 104746547, 104746553, 104750307, 104752954, 104758483, 104762477, 104766013, 104766017, 104778081, 104786287, 104786311, 104787492.
Sinapate => 1-O-Sinapoyl-beta-D-glucose. UDP-glucose + Sinapate <=> UDP + 1-O-Sinapoyl-beta-D-glucose (R02380, EC 2.4.1.120). Catalysed by sinapate 1-glucosyltransferase: 104718858, 104723610, 104748912, 104766052.
1-O-Sinapoyl-beta-D-glucose => Sinapine. D-Glucose + Sinapine <=> 1-O-Sinapoyl-beta-D-glucose + Choline (R03075, EC 2.3.1.91). Catalysed by serine carboxypeptidase-like 19: 104708152, 104734962, 104769155.
Sinapoyl aldehyde => Sinapate. Sinapoyl aldehyde + NADP+ + H2O <=> Sinapate + NADPH + H+ (R07442, EC 1.2.1.68). Catalysed by coniferyl-aldehyde dehydrogenase: 104746994, 104767838.
Ferulate => 5-Hydroxyferulic acid. Ferulate + NADPH + H+ + Oxygen <=> 5-Hydroxyferulic acid + NADP+ + H2O (R07440, EC 1.14.13.-). Catalysed by ferulate-5-hydroxylase: 104708687, 104716504, 104719913, 104721146, 104727479, 104729559, 104733074, 104737831, 104768622.
5-Hydroxyferulic acid => Sinapate. S-Adenosyl-L-methionine + 5-Hydroxyferulic acid <=> S-Adenosyl-L-homocysteine + Sinapate (R02379, EC 2.1.1.68). Catalysed by caffeic acid 3-O-methyltransferase / acetylserotonin O-methyltransferase / flavone 3'-O-methyltransferase: 104703789, 104717445, 104722135, 104725937, 104729294, 104730586, 104730602, 104752845, 104761441.
5-Hydroxyferulic acid => 5-Hydroxyferuloyl-CoA. 5-Hydroxyferulic acid + CoA + ATP <=> 5-Hydroxyferuloyl-CoA + AMP + Diphosphate (R06583, EC 6.2.1.12). Catalysed by 4-coumarate--CoA ligase: 104700911, 104703904, 104707689, 104714635, 104716015, 104723160, 104731674, 104737380, 104741118, 104742683, 104744060, 104746547, 104746553, 104750307, 104752954, 104758483, 104762477, 104766013, 104766017, 104778081, 104786287, 104786311, 104787492.
Coniferyl aldehyde => Ferulate. Coniferyl aldehyde + H2O + NADP+ <=> Ferulate + NADPH + H+ (R05701, EC 1.2.1.68). Catalysed by coniferyl-aldehyde dehydrogenase: 104746994, 104767838.
N1,N5,N10-Tricoumaroyl spermidine <=> N1,N5,N10-Tricaffeoyl spermidine (R08984, EC 1.14.13.-). Catalysed by cytochrome P450 family 98 subfamily A8: 104702181, 104713096, 104751323; cytochrome P450 family 98 subfamily A9: 104702186, 104713094, 104751322.
N1,N5,N10-Triferuloyl spermidine <=> N1,N5,N10-Tri(hydroxyferuloyl) spermidine (R08986, EC 1.14.13.-). Catalysed by cytochrome P450 family 98 subfamily A8: 104702181, 104713096, 104751323.
N1,N5,N10-Tri(hydroxyferuloyl) spermidine => N1,N5-Di(hydroxyferuloyl)-N10-sinapoyl spermidine. N1,N5,N10-Tri(hydroxyferuloyl) spermidine + S-Adenosyl-L-methionine <=> N1,N5-Di(hydroxyferuloyl)-N10-sinapoyl spermidine + S-Adenosyl-L-homocysteine (R08987, EC 2.1.1.-). Catalysed by putative caffeoyl-CoA 3-O-methyltransferase: 104787838.
Caffeate => Caffeoyl-CoA. ATP + Caffeate + CoA <=> AMP + Diphosphate + Caffeoyl-CoA (R01943, EC 6.2.1.12). Catalysed by 4-coumarate--CoA ligase: 104700911, 104703904, 104707689, 104714635, 104716015, 104723160, 104731674, 104737380, 104741118, 104742683, 104744060, 104746547, 104746553, 104750307, 104752954, 104758483, 104762477, 104766013, 104766017, 104778081, 104786287, 104786311, 104787492.
Caffeate => Ferulate. S-Adenosyl-L-methionine + Caffeate <=> S-Adenosyl-L-homocysteine + Ferulate (R03366, EC 2.1.1.68). Catalysed by caffeic acid 3-O-methyltransferase / acetylserotonin O-methyltransferase / flavone 3'-O-methyltransferase: 104703789, 104717445, 104722135, 104725937, 104729294, 104730586, 104730602, 104752845, 104761441.
4-Coumaryl alcohol => 4-Hydroxycinnamyl alcohol 4-D-glucoside. UDP-glucose + 4-Coumaryl alcohol <=> UDP + 4-Hydroxycinnamyl alcohol 4-D-glucoside (R04005, EC 2.4.1.111). Catalysed by coniferyl-alcohol glucosyltransferase: 104700605, 104715534, 104728333, 104729103, 104745489, 104762900, 104773627, 104783989.
4-Coumaryl alcohol <=> p-Hydroxyphenyl lignin (R04007, EC 1.11.1.7). Catalysed by peroxidase: 104699796, 104700032, 104700180, 104701512, 104702481, 104702778, 104703009, 104703227, 104705681, 104705794, 104706079, 104706324, 104706529, 104706704, 104707190, 104707429, 104708433, 104708582, 104710661, 104710834, 104711414, 104711415, 104711416, 104711524, 104711636, 104713374, 104713684, 104713945, 104716368, 104716491, 104716767, 104716819, 104717182, 104717652, 104717653, 104717658, 104718121, 104718565, 104718746, 104718971, 104719164, 104719621, 104719677, 104720028, 104720039, 104721010, 104721130, 104721477, 104721661, 104721841, 104722358, 104722359, 104722363, 104722844, 104723495, 104723893, 104724309, 104724376, 104724673, 104725259, 104725697, 104726409, 104726802, 104727041, 104727042, 104727043, 104727284, 104727403, 104727633, 104727957, 104729542, 104729860, 104729917, 104730303, 104730812, 104730813, 104730816, 104731323, 104731792, 104731991, 104732413, 104732824, 104732893, 104733193, 104734537, 104734683, 104735431, 104735536, 104735558, 104735831, 104736057, 104736058, 104736248, 104736418, 104736902, 104736903, 104737127, 104739058, 104739059, 104740124, 104740125, 104741103, 104741696, 104742125, 104742132, 104742142, 104742195, 104742483, 104744241, 104744462, 104744706, 104745884, 104746049, 104747648, 104747745, 104747984, 104749455, 104749627, 104750700, 104751606, 104751880, 104752127, 104753509, 104754668, 104754669, 104755752, 104755753, 104756784, 104757480, 104757975, 104758261, 104759078, 104760198, 104761193, 104761938, 104762560, 104762562, 104762812, 104762937, 104763115, 104763125, 104763131, 104763840, 104763994, 104765551, 104766079, 104767116, 104767170, 104767317, 104768732, 104768875, 104768877, 104769643, 104769759, 104770096, 104770365, 104770779, 104771332, 104771970, 104772445, 104773027, 104773325, 104773326, 104776537, 104777129, 104777596, 104777870, 104780061, 104780735, 104780736, 104780824, 104780930, 104781867, 104781941, 104782135, 104782276, 104782277, 104782358, 104782636, 104782865, 104783999, 104785007, 104785235, 104785542, 104785622, 104785623, 104786016, 104786156, 104786830, 104787943, 104789236, 104789406, 104789407, 104790467, 104790611, 104791139, 104791140, 104791141, 104791228, 104791331, 104792294, 104792498, 104792638, 104792639, 104792719, 104793058, 104793280, 109124402, 109125052, 109132682; peroxiredoxin 6: 104758108, 104777724, 109124606.
5-O-Caffeoylshikimic acid => Caffeate. 5-O-Caffeoylshikimic acid + H2O <=> Caffeate + Shikimate (R10701, EC 3.1.1.-). Catalysed by caffeoylshikimate esterase: 104705898, 104735635, 104742779, 104758602, 104782393, 104783352, 104784535, 104785498, 104788617.

Modules complete in this genome
Flavanone biosynthesis, phenylalanine => naringenin (M00137)
Monolignol biosynthesis, phenylalanine/tyrosine => monolignol (M00039)
